MapMan bin: Cell cycle organisation > organelle division > plastid division > FtsZ prokaryotic-tubulin filaments > component FtsZ2
Species: Secale cereale
Database: MapMan bin assignment (PLAZA 5.0)
Identifier: 13.6.1.1.2
Parent bin: Cell cycle organisation > organelle division > plastid division > FtsZ prokaryotic-tubulin filaments

Genes assigned to this bin (2):
- GWHGASIY003618
- GWHGASIY008788
